DUMP biosynthesis in Gilliamella apis

Class: Pyrimidine metabolism. Proteins placed by automatic annotation (unreviewed entries).

Sub-pathway: dUMP from dCTP (dUTP route)
Step 1 of 2: dCTP deaminase (EC 3.5.4.13). Genes: dcd (DKK78_02785, A0A2V4DUY8)
  dCTP + H2O + H(+) = dUTP + NH4(+) [RHEA:22680]
Step 2 of 2: dUTP diphosphatase (EC 3.6.1.23). Genes: dut (DKK78_11515, A0A2V4DKG3)
  dUTP + H2O = dUMP + diphosphate + H(+) [RHEA:10248]
